Organism: Citrus sinensis
Source: SweetorangeCyc enzyme list, placed on PMN pathways by enzyme name (computationally predicted pathway/genome database)

Reactions in order:
1. S-adenosyl-L-methionine + (indol-3-yl)acetate => methyl (indol-3-yl)acetate + S-adenosyl-L-homocysteine (EC 2.1.1.278)
   enzyme: indole-3-acetate carboxyl methyltransferase, encoded by ORANGE1.1G016644M.G
   follows step 2
2. methyl (indol-3-yl)acetate + H2O => H+ + (indol-3-yl)acetate + methanol (EC 3.1.1.1)
   no enzyme is linked to this step in the database

Genes (1): ORANGE1.1G016644M.G

The pathway described above is: methyl indole-3-acetate interconversion

Identifier: PWY-6303
Synonyms: MeIAA interconversion; Methyl IAA biosynthesis
Pathway class: Auxin Biosynthesis; Metabolite Interconversion
Linked pathways: (indol-3-yl)acetate -> indole-3-acetate biosynthesis II
Evidence in the reference record: experimental
References: PMID 16169896, 18467465

Summary (from the reference record of this pathway):
Indole-3-acetic acid (IAA) is an abundant form of the potent phytohormone auxin. It affects many aspects of plant growth and development and also participates in responses to biotic and abiotic stimuli [PMID 15749753, 18541211]. IAA can be conjugated to a number of small molecules, including sugars and amino acids and it can be modified with additional functional groups, including a methyl group. All of these additions, including methylation, can affect the biological activity and biochemical properties of this important hormone [PMID 15749753]. The biological relevance of methyl IAA (MeIAA) is still under investigation. The addition of a methyl group to IAA converts it from an acid to a nonpolar compound and should enable it to cross membranes more easily. [PMID 18467465]. Some experiments suggest that MeIAA is an inactive form of IAA [PMID 18467465]. On the other hand, several studies have shown that the exogenous application of MeIAA can cause auxin-like phenotypic changes in plants, and, in some cases, the phenotypes are even stronger than when IAA is applied directly [PMID 16169896, 17926040]. Therefore, if MeIAA is inactive, this suggests that plants must have adequate levels of MeIAA methylesterase activity to convert exogenously applied MeIAA to IAA. Endogenous MeIAA, like methyl salicylate [PMID 17916738], may be a transport form of the hormone that is moved from its site of production to a site of auxin activity and then transformed into active IAA by methylesterases [PMID 18467465]. MeIAA is difficult to detect in plants [PMID 16169896, 18467465], and this compound only accumulates at very low levels in Arabidopsis [PMID 18367217] however it has been observed in a number of plant species (catalogued in KNApSAcK). In addition, the phenotypic effects caused by changes the levels of IAMT or MES activity in plants argue that this pathway is important for normal plant growth and development [PMID 16169896, 18467465]. Additional work will be needed to clarify the biological role of MeIAA and to identify the taxonomic distribution of this pathway that can reversibly methylate an important regulator of plant growth, development, and environmental response. Please note: Neither MeIAA nor MeIAA methylesterase activity have been experimentally verified in Populus trichocarpa or Picea glauca even though both have active IAA methyltransferases [PMID 17499822, 19369216]. However, it seems likely that the back reaction occurs. Notably, Populus trichocarpa and other Picea species do have predicted proteins with high similarity to the MeIAA methylesterase from Arabidopsis.
